# Valine, leucine and isoleucine biosynthesis - Thiocapsa sp. M50B4
KEGG pathway thim00290
Organism: Thiocapsa sp. M50B4 (Prokaryotes > Bacteria > other Gammaproteobacteria > Thiocapsa)
Projected from a reference pathway through KEGG orthologs, so not all of it need apply to this organism.
Class: Metabolism > Amino acid metabolism

[Valine/isoleucine biosynthesis, pyruvate => valine / 2-oxobutanoate => isoleucine (module M00019, complete in this genome)]
(1) Pyruvate => (S)-2-Acetolactate. (S)-2-Acetolactate + CO2 <=> 2 Pyruvate (R00226, EC 2.2.1.6). Catalysed by acetolactate synthase I/II/III large subunit: KFB96_00720, ilvB (KFB96_11110); acetolactate synthase I/III small subunit: ilvN (KFB96_00725).
(2) (S)-2-Acetolactate <=> 3-Hydroxy-3-methyl-2-oxobutanoic acid (R05071, EC 1.1.1.86). Catalysed by ketol-acid reductoisomerase: ilvC (KFB96_00730).
(3) 3-Hydroxy-3-methyl-2-oxobutanoic acid <=> (R)-2,3-Dihydroxy-3-methylbutanoate. (R)-2,3-Dihydroxy-3-methylbutanoate + NADP+ <=> 3-Hydroxy-3-methyl-2-oxobutanoic acid + NADPH + H+ (R04440, EC 1.1.1.86). Catalysed by ketol-acid reductoisomerase: ilvC.
Alternative to steps 2-3: (S)-2-Acetolactate => (R)-2,3-Dihydroxy-3-methylbutanoate. (R)-2,3-Dihydroxy-3-methylbutanoate + NADP+ <=> (S)-2-Acetolactate + NADPH + H+ (R04439, EC 1.1.1.86). Catalysed by ketol-acid reductoisomerase: ilvC.
(4) (R)-2,3-Dihydroxy-3-methylbutanoate => 3-Methyl-2-oxobutanoic acid. (R)-2,3-Dihydroxy-3-methylbutanoate <=> 3-Methyl-2-oxobutanoic acid + H2O (R04441, EC 4.2.1.9). Catalysed by dihydroxy-acid dehydratase: ilvD (KFB96_00840).
(5) 3-Methyl-2-oxobutanoic acid => L-Valine. L-Valine + 2-Oxoglutarate <=> 3-Methyl-2-oxobutanoic acid + L-Glutamate (R01214, EC 2.6.1.42). Catalysed by branched-chain amino acid aminotransferase: KFB96_18645.
(6) New starting compound: 2-Oxobutanoate => (S)-2-Aceto-2-hydroxybutanoate. Pyruvate + 2-Oxobutanoate <=> (S)-2-Aceto-2-hydroxybutanoate + CO2 (R08648, EC 2.2.1.6). Catalysed by acetolactate synthase I/II/III large subunit: KFB96_00720, ilvB; acetolactate synthase I/III small subunit: ilvN.
(7) (S)-2-Aceto-2-hydroxybutanoate <=> (R)-3-Hydroxy-3-methyl-2-oxopentanoate (R05069, EC 1.1.1.86). Catalysed by ketol-acid reductoisomerase: ilvC.
(8) (R)-3-Hydroxy-3-methyl-2-oxopentanoate <=> (R)-2,3-Dihydroxy-3-methylpentanoate. (R)-2,3-Dihydroxy-3-methylpentanoate + NADP+ <=> (R)-3-Hydroxy-3-methyl-2-oxopentanoate + NADPH + H+ (R05068, EC 1.1.1.86). Catalysed by ketol-acid reductoisomerase: ilvC.
(9) (R)-2,3-Dihydroxy-3-methylpentanoate => (S)-3-Methyl-2-oxopentanoic acid. (R)-2,3-Dihydroxy-3-methylpentanoate <=> (S)-3-Methyl-2-oxopentanoic acid + H2O (R05070, EC 4.2.1.9). Catalysed by dihydroxy-acid dehydratase: ilvD.
(10) (S)-3-Methyl-2-oxopentanoic acid => L-Isoleucine. L-Isoleucine + 2-Oxoglutarate <=> (S)-3-Methyl-2-oxopentanoic acid + L-Glutamate (R02199, EC 2.6.1.42). Catalysed by branched-chain amino acid aminotransferase: KFB96_18645.

[Isoleucine biosynthesis, pyruvate => 2-oxobutanoate (module M00535, complete in this genome)]
(1) Pyruvate => (R)-2-Methylmalate. Acetyl-CoA + Pyruvate + H2O <=> (R)-2-Methylmalate + CoA (R07399, EC 2.3.3.21). Catalysed by (R)-citramalate synthase: KFB96_11970.
(2) (R)-2-Methylmalate => 2-Methylmaleate. (R)-2-Methylmalate <=> 2-Methylmaleate + H2O (R03896, EC 4.2.1.35). Catalysed by 3-isopropylmalate/(R)-2-methylmalate dehydratase large subunit: leuC (KFB96_00325); 3-isopropylmalate/(R)-2-methylmalate dehydratase small subunit: leuD (KFB96_00330).
(3) 2-Methylmaleate => D-erythro-3-Methylmalate. 2-Methylmaleate + H2O <=> D-erythro-3-Methylmalate (R03898, EC 4.2.1.35). Catalysed by 3-isopropylmalate/(R)-2-methylmalate dehydratase large subunit: leuC; 3-isopropylmalate/(R)-2-methylmalate dehydratase small subunit: leuD.
(4) D-erythro-3-Methylmalate => 2-Oxobutanoate. 2-Oxobutanoate + CO2 + NADH + H+ <=> D-erythro-3-Methylmalate + NAD+ (R00994, EC 1.1.1.85). Catalysed by 3-isopropylmalate dehydrogenase: leuB (KFB96_00335).

[Leucine biosynthesis, 2-oxoisovalerate => 2-oxoisocaproate (module M00432, complete in this genome)]
(1) 3-Methyl-2-oxobutanoic acid + Acetyl-CoA => alpha-Isopropylmalate. alpha-Isopropylmalate + CoA <=> Acetyl-CoA + 3-Methyl-2-oxobutanoic acid + H2O (R01213, EC 2.3.3.13). Catalysed by 2-isopropylmalate synthase: leuA (KFB96_08800), KFB96_13825.
(2) alpha-Isopropylmalate <=> (2R,3S)-3-Isopropylmalate. alpha-Isopropylmalate <=> 2-Isopropylmaleate + H2O (R03968, EC 4.2.1.33). Catalysed by 3-isopropylmalate/(R)-2-methylmalate dehydratase large subunit: leuC; 3-isopropylmalate/(R)-2-methylmalate dehydratase small subunit: leuD. Then: (2R,3S)-3-Isopropylmalate <=> 2-Isopropylmaleate + H2O (R04001, EC 4.2.1.33). Catalysed by 3-isopropylmalate/(R)-2-methylmalate dehydratase large subunit: leuC; 3-isopropylmalate/(R)-2-methylmalate dehydratase small subunit: leuD.
(3) (2R,3S)-3-Isopropylmalate => 4-Methyl-2-oxopentanoate. (2R,3S)-3-Isopropylmalate + NAD+ <=> (2S)-2-Isopropyl-3-oxosuccinate + NADH + H+ (R04426, EC 1.1.1.85). Catalysed by 3-isopropylmalate dehydrogenase: leuB. Then: 4-Methyl-2-oxopentanoate + CO2 <=> (2S)-2-Isopropyl-3-oxosuccinate (R01652). Non-enzymatic.

[Further reactions]
L-Threonine => 2-Oxobutanoate. L-Threonine <=> 2-Oxobutanoate + Ammonia (R00996, EC 4.3.1.19). Catalysed by threonine dehydratase: ilvA (KFB96_15615).
L-Leucine <=> 4-Methyl-2-oxopentanoate. L-Leucine + 2-Oxoglutarate <=> 4-Methyl-2-oxopentanoate + L-Glutamate (R01090, EC 2.6.1.42). Catalysed by branched-chain amino acid aminotransferase: KFB96_18645.

[Modules complete in this genome]
Valine/isoleucine biosynthesis, pyruvate => valine / 2-oxobutanoate => isoleucine (M00019)
Isoleucine biosynthesis, pyruvate => 2-oxobutanoate (M00535)
Isoleucine biosynthesis, threonine => 2-oxobutanoate => isoleucine (M00570)
Leucine biosynthesis, 2-oxoisovalerate => 2-oxoisocaproate (M00432)
